# Pentose and glucuronate interconversions - Stenotrophomonas muris
KEGG pathway smud00040
Organism: Stenotrophomonas muris (Prokaryotes > Bacteria > other Gammaproteobacteria > Stenotrophomonas)
Projected from a reference pathway through KEGG orthologs, so not all of it need apply to this organism.
Only part of this genome's gene assignments is listed here.
Class: Metabolism > Carbohydrate metabolism

## Reactions
D-Xylulose <=> D-Xylulose 5-phosphate. ATP + D-Xylulose <=> ADP + D-Xylulose 5-phosphate (R01639, EC 2.7.1.17). Catalysed by xylulokinase: xylB (ACUVWM_10775).
